L-tryptophan biosynthesis in Streptomyces cadmiisoli

Class: Amino-acid biosynthesis. Proteins placed by automatic annotation (unreviewed entries).

Sub-pathway: L-tryptophan from chorismate
Step 1 of 5: anthranilate synthase (EC 4.1.3.27). Genes: trpE (DN051_28180, A0A2Z4J4W8)
  chorismate + L-glutamine = anthranilate + pyruvate + L-glutamate + H(+) [RHEA:21732]
Step 2 of 5: anthranilate phosphoribosyltransferase (EC 2.4.2.18). Genes: trpD (DN051_27670, A0A2Z4J4P2)
  N-(5-phospho-beta-D-ribosyl)anthranilate + diphosphate = 5-phospho-alpha-D-ribose 1-diphosphate + anthranilate [RHEA:11768]
Step 3 of 5: phosphoribosylanthranilate isomerase (EC 5.3.1.24); 1-(5-phosphoribosyl)-5-[(5-phosphoribosylamino)methylideneamino]imidazole-4-carboxamide isomerase (EC 5.3.1.16). Genes: priA (DN051_28150, A0A2Z4J4E4)
  N-(5-phospho-beta-D-ribosyl)anthranilate = 1-(2-carboxyphenylamino)-1-deoxy-D-ribulose 5-phosphate [RHEA:21540]
  1-(5-phospho-beta-D-ribosyl)-5-[(5-phospho-beta-D-ribosylamino)methylideneamino]imidazole-4-carboxamide = 5-[(5-phospho-1-deoxy-D-ribulos-1-ylimino)methylamino]-1-(5-phospho-beta-D-ribosyl)imidazole-4-carboxamide [RHEA:15469]
Step 4 of 5: indole-3-glycerol-phosphate synthase (EC 4.1.1.48). Genes: trpC (DN051_28200, A0A2Z4J4S2)
  1-(2-carboxyphenylamino)-1-deoxy-D-ribulose 5-phosphate + H(+) = (1S,2R)-1-C-(indol-3-yl)glycerol 3-phosphate + CO2 + H2O [RHEA:23476]
Step 5 of 5: tryptophan synthase (EC 4.2.1.20). Genes: trpA (DN051_28215, A0A2Z4J4Z7), trpB (DN051_28210, A0A2Z4J558)
  (1S,2R)-1-C-(indol-3-yl)glycerol 3-phosphate + L-serine = D-glyceraldehyde 3-phosphate + L-tryptophan + H2O [RHEA:10532]
